A KEGG organism pathway
Organism: Flavobacterium endoglycinae (Prokaryotes > Bacteria > Bacteroidota > Flavobacterium)
Genes are placed on KEGG's reference pathway by orthology. The organism may not use every step.

Genes:
- J0383_05630: 16S ribosomal RNA [K01977]
- J0383_13620: 16S ribosomal RNA [K01977]
- J0383_15840: 16S ribosomal RNA [K01977]
- J0383_18975: 16S ribosomal RNA [K01977]
- J0383_22285: 16S ribosomal RNA [K01977]
- J0383_05615: 23S ribosomal RNA [K01980]
- J0383_13635: 23S ribosomal RNA [K01980]
- J0383_15855: 23S ribosomal RNA [K01980]
- J0383_18990: 23S ribosomal RNA [K01980]
- J0383_22300: 23S ribosomal RNA [K01980]
- rrf (J0383_05610): 5S ribosomal RNA [K01985]
- rrf (J0383_13640): 5S ribosomal RNA [K01985]
- rrf (J0383_15860): 5S ribosomal RNA [K01985]
- rrf (J0383_18995): 5S ribosomal RNA [K01985]
- rrf (J0383_22305): 5S ribosomal RNA [K01985]
- rpsA (J0383_22410): 30S ribosomal protein S1 [K02945]
- rpsB (J0383_07560): 30S ribosomal protein S2 [K02967]
- rpsC (J0383_14035): 30S ribosomal protein S3 [K02982]
- rpsD (J0383_14130): 30S ribosomal protein S4 [K02986]
- rpsE (J0383_14090): 30S ribosomal protein S5 [K02988]
- J0383_01610: 30S ribosomal protein S6 [K02990]
- rpsG (J0383_13990): 30S ribosomal protein S7 [K02992]
- rpsH (J0383_14075): 30S ribosomal protein S8 [K02994]
- rpsI (J0383_07555): 30S ribosomal protein S9 [K02996]
- rpsJ (J0383_14000): 30S ribosomal protein S10 [K02946]
- rpsK (J0383_14125): 30S ribosomal protein S11 [K02948]
- J0383_13985: 30S ribosomal protein S12 [K02950]
- rpsM (J0383_14120): 30S ribosomal protein S13 [K02952]
- rpsN (J0383_14070): 30S ribosomal protein S14 [K02954]
- rpsO (J0383_08675): 30S ribosomal protein S15 [K02956]
- J0383_09520: 30S ribosomal protein S16 [K02959]
- rpsQ (J0383_14050): 30S ribosomal protein S17 [K02961]
- J0383_01605: 30S ribosomal protein S18 [K02963]
- rpsS (J0383_14025): 30S ribosomal protein S19 [K02965]
- J0383_16565: 30S ribosomal protein S20 [K02968]
- J0383_05890: 30S ribosomal protein S21 [K02970]
- J0383_05835: 50S ribosomal protein L1 [K02863]
- rplB (J0383_14020): 50S ribosomal protein L2 [K02886]
- rplC (J0383_14005): 50S ribosomal protein L3 [K02906]
- rplD (J0383_14010): 50S ribosomal protein L4 [K02926]
- rplE (J0383_14065): 50S ribosomal protein L5 [K02931]
- rplF (J0383_14080): 50S ribosomal protein L6 [K02933]
- J0383_01600: 50S ribosomal protein L9 [K02939]
- J0383_05830: 50S ribosomal protein L10 [K02864]
- rplK (J0383_05840): 50S ribosomal protein L11 [K02867]
- rplL (J0383_05825): 50S ribosomal protein L7/L12 [K02935]
- rplM (J0383_07550): 50S ribosomal protein L13 [K02871]
- rplN (J0383_14055): 50S ribosomal protein L14 [K02874]
- rplO (J0383_14100): 50S ribosomal protein L15 [K02876]
- rplP (J0383_14040): 50S ribosomal protein L16 [K02878]
- rplQ (J0383_14140): 50S ribosomal protein L17 [K02879]
- rplR (J0383_14085): 50S ribosomal protein L18 [K02881]
- rplS (J0383_04320): 50S ribosomal protein L19 [K02884]
- rplT (J0383_15820): 50S ribosomal protein L20 [K02887]
- rplU (J0383_08165): 50S ribosomal protein L21 [K02888]
- rplV (J0383_14030): 50S ribosomal protein L22 [K02890]
- rplW (J0383_14015): 50S ribosomal protein L23 [K02892]
- rplX (J0383_14060): 50S ribosomal protein L24 [K02895]
- J0383_10525: 50S ribosomal protein L25/general stress protein Ctc [K02897]
- rpmA (J0383_08160): 50S ribosomal protein L27 [K02899]
- J0383_16320: 50S ribosomal protein L28 [K02902]
- rpmC (J0383_14045): 50S ribosomal protein L29 [K02904]
- rpmD (J0383_14095): 50S ribosomal protein L30 [K02907]
- J0383_15430: type
- rpmF (J0383_12890): 50S ribosomal protein L32 [K02911]
- rpmG (J0383_16325): 50S ribosomal protein L33 [K02913]
- rpmH (J0383_15470): 50S ribosomal protein L34 [K02914]
- rpmI (J0383_15825): 50S ribosomal protein L35 [K02916]
- ykgO (J0383_14115): type [K02919]

The pathway described above: Ribosome - Flavobacterium endoglycinae
KEGG pathway fen03010
Class: Genetic Information Processing > Translation
